Organism: Pyrus bretschneideri
Source: PlantRegMap
Method: promoter motif matches that lie in conserved elements or pass the FunTFBS conservation filter

Targets with a functional binding site (FunTFBS) (2):
Pbr029755.1, Pbr037372.1

Targets with a motif in a conserved element (5):
Pbr024734.1, Pbr029887.1, Pbr042269.1, Pbr042312.2, Pbr042647.1

Regulon: Pbr019429.1 targets
